# Secondary metabolism > terpenoids > terpene biosynthesis > isopentenyl phosphate kinase

Organism: Eucalyptus grandis
Source: MapMan bin assignment (PLAZA 5.0)

Genes assigned to this bin (1):
- LOC104433419 (hypothetical protein)

Identifier: 9.1.4.1
Parent bin: Secondary metabolism > terpenoids > terpene biosynthesis
